# Fatty acid degradation - Gilliamella apicola
KEGG pathway gap00071
Organism: Gilliamella apicola (Prokaryotes > Bacteria > other Gammaproteobacteria > Gilliamella)
Genes are placed on KEGG's reference pathway by orthology. The organism may not use every step.
Class: Metabolism > Lipid metabolism

## Reactions
* Acyl-carrier protein + Long-chain fatty acid <=> Long-chain acyl-[acyl-carrier protein]. ATP + Long-chain fatty acid + Acyl-carrier protein <=> AMP + Diphosphate + Long-chain acyl-[acyl-carrier protein] (R01406, EC 6.2.1.20). Catalysed by acyl-[acyl-carrier-protein]-phospholipid O-acyltransferase / long-chain-fatty-acid--[acyl-carrier-protein] ligase: GAPWK_0424.
* Primary alcohol <=> Aldehyde. Primary alcohol + NAD+ <=> Aldehyde + NADH + H+ (R00623, EC 1.1.1.1). Catalysed by acetaldehyde dehydrogenase / alcohol dehydrogenase: Alcohol dehydrogenase (GAPWK_0384); alcohol dehydrogenase, propanol-preferring: GAPWK_0360.
